Gut microbiome atlas model msp_0406: Chlorocyclohexane and chlorobenzene degradation
Organism: unclassified Veillonellaceae (metagenomic species pangenome msp_0406)
4 reactions.
The model file names no subsystems; reactions are grouped by the subsystem or pathway that their identifiers have in BiGG, VMH, KEGG or MetaCyc, so a group may be only a fragment of its pathway.

reaction | equation | compartment | EC | gene rule | PMID
rxn03670: 1,3,4,6-Tetrachloro-1,4-cyclohexadiene chlorohydrolase | H2O + 1,3,4,6-Tetrachloro-1,4-cyclohexadiene <-> H+ + Cl- + 2,4,5-Trichloro-2,5-cyclohexadiene-1-ol | cytosol | 3.8.1.5 | - | -
rxn03671 | H2O + 2,4,5-Trichloro-2,5-cyclohexadiene-1-ol <-> H+ + Cl- + 2,5-Dichloro-2,5-cyclohexadiene-1,4-diol | cytosol | 3.8.1.5 | - | -
rxn07484: beta-hexachlorocyclohexane halidohydrolase | H2O + beta-BHC <-> H+ + Cl- + beta-2,3,4,5,6-Pentachlorocyclohexanol | cytosol | 3.8.1.5 | - | -
rxn07485: beta-2,3,4,5,6-Pentachlorocyclohexanol halidohydrolase | H2O + beta-2,3,4,5,6-Pentachlorocyclohexanol <-> H+ + Cl- + beta-2,3,5,6-Tetrachloro-1,4-cyclohexanediol | cytosol | 3.8.1.5 | - | -